Regulon: Dca59654 targets
Species: Dianthus caryophyllus
Database: PlantRegMap
Method: promoter scan with the factor's binding motif, no further support

Genes with the motif in their promoter (895):
Dca42579, Dca22429, Dca26348, Dca15841, Dca47410, Dca56391, Dca46156, Dca48673, Dca3997, Dca21757, Dca23948, Dca28873, Dca29217, Dca53203, Dca34840, Dca28979, Dca8862, Dca48931, Dca44484, Dca53837, Dca1215, Dca50403, Dca50754, Dca14138, Dca16646,
Dca33495, Dca39693, Dca62475, Dca40057, Dca54498, Dca52508, Dca48636, Dca4650, Dca59686, Dca46525, Dca14977, Dca37983, Dca6319, Dca39424, Dca62374, Dca9635, Dca53888, Dca18036, Dca3629, Dca61062, Dca31208, Dca33229, Dca32201, Dca24552, Dca53755,
Dca23632, Dca27400, Dca8366, Dca8383, Dca45917, Dca14999, Dca14085, Dca10060, Dca34082, Dca3383, Dca18535, Dca50173, Dca32677, Dca38812, Dca59501, Dca50368, Dca23907, Dca16783, Dca61213, Dca13705, Dca52421, Dca38397, Dca21147, Dca7899, Dca4815,
Dca26528, Dca25596, Dca46205, Dca62193, Dca18532, Dca8704, Dca29287, Dca41691, Dca33595, Dca25794, Dca41615, Dca8108, Dca40799, Dca24358, Dca41834, Dca40226, Dca8096, Dca58370, Dca61209, Dca56889, Dca8927, Dca47183, Dca13453, Dca12300, Dca50332,
Dca44503, Dca49976, Dca19644, Dca18420, Dca38827, Dca15140, Dca9270, Dca25213, Dca44858, Dca56326, Dca8347, Dca12247, Dca34618, Dca18505, Dca13886, Dca18204, Dca18050, Dca10003, Dca31469, Dca10848, Dca49088, Dca5234, Dca22915, Dca630, Dca52566,
Dca50062, Dca13695, Dca56706, Dca60507, Dca31422, Dca44448, Dca37577, Dca56538, Dca595, Dca42684, Dca40091, Dca546, Dca16467, Dca35876, Dca57860, Dca48244, Dca29456, Dca26310, Dca6419, Dca51354, Dca21060, Dca48323, Dca35448, Dca62136, Dca21397,
Dca22104, Dca14429, Dca3980, Dca48361, Dca20987, Dca61706, Dca8270, Dca34132, Dca35083, Dca33493, Dca57843, Dca53541, Dca46015, Dca22260, Dca51570, Dca10196, Dca8914, Dca3083, Dca42972, Dca16328, Dca5022, Dca62456, Dca23915, Dca19898, Dca28562,
Dca15825, Dca21119, Dca29459, Dca25756, Dca16629, Dca30640, Dca41720, Dca36446, Dca30508, Dca14847, Dca43087, Dca60660, Dca36977, Dca52005, Dca54385, Dca5929, Dca4089, Dca53514, Dca62403, Dca30016, Dca19257, Dca17079, Dca12478, Dca18968, Dca53028,
Dca46134, Dca54383, Dca16740, Dca49670, Dca5889, Dca49276, Dca13995, Dca51650, Dca38352, Dca36059, Dca9120, Dca42772, Dca52386, Dca28077, Dca40019, Dca51366, Dca43950, Dca20923, Dca59936, Dca2520, Dca19504, Dca24147, Dca62327, Dca4816, Dca47844,
Dca50919, Dca13288, Dca11422, Dca42536, Dca39062, Dca12579, Dca14324, Dca34389, Dca24824, Dca33416, Dca48977, Dca20112, Dca25279, Dca37429, Dca59460, Dca4085, Dca21275, Dca39132, Dca4088, Dca49315, Dca2015, Dca1395, Dca17237, Dca31425, Dca40125,
Dca52797, Dca15357, Dca4675, Dca42158, Dca19762, Dca10147, Dca13053, Dca52473, Dca15073, Dca51554, Dca34279, Dca17432, Dca60559, Dca35712, Dca16735, Dca44537, Dca26700, Dca5813, Dca9504, Dca46759, Dca35452, Dca23091, Dca55725, Dca3781, Dca62492,
Dca39544, Dca37608, Dca27592, Dca30282, Dca53560, Dca44954, Dca556, Dca12202, Dca31610, Dca2259, Dca22865, Dca61787, Dca36486, Dca15754, Dca49562, Dca56888, Dca48363, Dca45277, Dca62298, Dca61971, Dca14961, Dca62362, Dca13058, Dca41023, Dca18534,
Dca51978, Dca50365, Dca59409, Dca59673, Dca1252, Dca35205, Dca24441, Dca25146, Dca23966, Dca16977, Dca12838, Dca48327, Dca60618, Dca37885, Dca38196, Dca3951, Dca12819, Dca42036, Dca15884, Dca26834, Dca25259, Dca29455, Dca10846, Dca25280, Dca45683,
Dca13950, Dca45815, Dca61529, Dca55149, Dca59480, Dca7384, Dca22513, Dca8050, Dca19282, Dca46958, Dca29816, Dca28629, Dca60830, Dca19188, Dca23453, Dca60013, Dca22007, Dca39859, Dca31231, Dca51605, Dca4131, Dca12770, Dca55599, Dca10183, Dca48913,
Dca15244, Dca37191, Dca22125, Dca10817, Dca35159, Dca11041, Dca57435, Dca53693, Dca14193, Dca8869, Dca23803, Dca22961, Dca29126, Dca51543, Dca37685, Dca33534, Dca16910, Dca53973, Dca32559, Dca46251, Dca36342, Dca47263, Dca13594, Dca47303, Dca27318,
Dca8856, Dca50987, Dca46051, Dca3122, Dca22954, Dca7137, Dca27490, Dca55042, Dca36334, Dca4107, Dca59662, Dca47451, Dca58696, Dca2398, Dca12368, Dca34181, Dca33126, Dca32720, Dca25346, Dca35570, Dca61393, Dca5343, Dca36258, Dca17119, Dca14950,
Dca59777, Dca49563, Dca47766, Dca44700, Dca19099, Dca51862, Dca56935, Dca50025, Dca51263, Dca43443, Dca26049, Dca12002, Dca28765, Dca14343, Dca39223, Dca58251, Dca23268, Dca21403, Dca50846, Dca50209, Dca55598, Dca32650, Dca40310, Dca4810, Dca56198,
Dca48384, Dca34839, Dca46726, Dca6127, Dca37485, Dca12246, Dca19538, Dca3128, Dca23062, Dca14108, Dca33373, Dca43392, Dca41596, Dca8010, Dca50683, Dca42853, Dca22758, Dca39202, Dca10637, Dca12491, Dca53920, Dca47142, Dca8729, Dca23859, Dca29065,
Dca20175, Dca18881, Dca37080, Dca59557, Dca48287, Dca3250, Dca46173, Dca32855, Dca42661, Dca39275, Dca176, Dca3124, Dca5723, Dca49275, Dca45784, Dca4099, Dca60158, Dca8372, Dca21869, Dca37124, Dca56273, Dca21082, Dca37506, Dca31275, Dca23965,
Dca46165, Dca49999, Dca43121, Dca16442, Dca24933, Dca62557, Dca8885, Dca26690, Dca39016, Dca59922, Dca7761, Dca7948, Dca3778, Dca4191, Dca7263, Dca15345, Dca10278, Dca5548, Dca49133, Dca57065, Dca41267, Dca28707, Dca54536, Dca25752, Dca26510,
Dca46271, Dca10621, Dca42497, Dca59066, Dca27293, Dca29051, Dca8363, Dca17257, Dca46031, Dca34591, Dca12121, Dca52771, Dca17458, Dca22449, Dca52661, Dca17376, Dca11353, Dca40788, Dca15049, Dca42205, Dca757, Dca33012, Dca8314, Dca24755, Dca14262,
Dca42215, Dca45745, Dca5358, Dca36709, Dca42739, Dca54776, Dca38529, Dca53609, Dca24825, Dca60740, Dca6126, Dca7807, Dca41788, Dca39853, Dca38478, Dca11828, Dca48406, Dca56045, Dca10048, Dca57334, Dca61922, Dca44703, Dca1538, Dca41235, Dca52068,
Dca4881, Dca27815, Dca23090, Dca19151, Dca48850, Dca14976, Dca52490, Dca30259, Dca32660, Dca30030, Dca15192, Dca57869, Dca21031, Dca56604, Dca50835, Dca14631, Dca26144, Dca12205, Dca12580, Dca2218, Dca38111, Dca44689, Dca38800, Dca41850, Dca33533,
Dca61504, Dca1681, Dca18262, Dca19418, Dca17027, Dca50669, Dca9819, Dca37607, Dca38307, Dca9107, Dca4745, Dca48972, Dca928, Dca45531, Dca56900, Dca37210, Dca41036, Dca60111, Dca43144, Dca35376, Dca16247, Dca7974, Dca13996, Dca41221, Dca27814,
Dca35046, Dca10649, Dca12867, Dca46270, Dca34688, Dca5690, Dca44112, Dca21890, Dca60103, Dca37925, Dca53673, Dca21694, Dca37428, Dca13984, Dca33192, Dca41344, Dca33128, Dca11008, Dca9575, Dca36393, Dca19210, Dca26665, Dca3171, Dca37302, Dca19359,
Dca48296, Dca44539, Dca55798, Dca60174, Dca55847, Dca7694, Dca1714, Dca48848, Dca31212, Dca46888, Dca26417, Dca8398, Dca48447, Dca61383, Dca36015, Dca32059, Dca59493, Dca35767, Dca30361, Dca13563, Dca19181, Dca5251, Dca61323, Dca5021, Dca5549,
Dca8855, Dca50603, Dca56662, Dca18451, Dca6301, Dca47755, Dca44695, Dca11815, Dca44905, Dca7118, Dca43380, Dca44660, Dca17642, Dca57962, Dca4211, Dca28628, Dca26792, Dca34982, Dca34323, Dca37998, Dca17725, Dca44875, Dca47023, Dca51863, Dca29023,
Dca22891, Dca768, Dca45725, Dca29870, Dca21584, Dca23003, Dca960, Dca33339, Dca33596, Dca48350, Dca24421, Dca12853, Dca59077, Dca23051, Dca40150, Dca21261, Dca24, Dca2675, Dca6057, Dca47676, Dca57361, Dca50769, Dca30621, Dca14091, Dca41024,
Dca8825, Dca44248, Dca22914, Dca41116, Dca2927, Dca31726, Dca13, Dca21922, Dca31362, Dca53226, Dca45115, Dca62105, Dca62405, Dca57595, Dca30409, Dca8884, Dca29225, Dca37593, Dca26422, Dca34709, Dca3628, Dca50644, Dca51176, Dca21342, Dca22524,
Dca56495, Dca47241, Dca39656, Dca45433, Dca15263, Dca20743, Dca24190, Dca59370, Dca60432, Dca15213, Dca3663, Dca44267, Dca30232, Dca20448, Dca38072, Dca42253, Dca8362, Dca26186, Dca13139, Dca10908, Dca31331, Dca49073, Dca53136, Dca61358, Dca35047,
Dca29663, Dca50937, Dca20477, Dca12824, Dca32058, Dca57910, Dca15271, Dca18587, Dca2676, Dca50, Dca61692, Dca17825, Dca28945, Dca31728, Dca37088, Dca23813, Dca62443, Dca49594, Dca48861, Dca47479, Dca48628, Dca7621, Dca16249, Dca53992, Dca8530,
Dca34808, Dca28823, Dca6036, Dca21485, Dca20564, Dca52193, Dca44225, Dca3966, Dca32313, Dca37472, Dca10824, Dca37335, Dca32653, Dca30406, Dca16482, Dca61366, Dca55275, Dca31743, Dca36991, Dca28448, Dca62611, Dca60366, Dca30988, Dca45246, Dca56845,
Dca33925, Dca62574, Dca47697, Dca30491, Dca2884, Dca4545, Dca15481, Dca31034, Dca32810, Dca39694, Dca3337, Dca31685, Dca61305, Dca42651, Dca50938, Dca49847, Dca52029, Dca22514, Dca48108, Dca43796, Dca13951, Dca35713, Dca11568, Dca39918, Dca31407,
Dca9516, Dca4474, Dca36493, Dca55723, Dca57066, Dca4719, Dca59373, Dca25149, Dca20118, Dca14043, Dca52273, Dca54403, Dca49863, Dca62066, Dca56204, Dca11438, Dca3868, Dca44352, Dca13564, Dca39975, Dca3312, Dca34708, Dca24546, Dca55795, Dca6344,
Dca60177, Dca42947, Dca12196, Dca24759, Dca44305, Dca51035, Dca20623, Dca47514, Dca8306, Dca32101, Dca42741, Dca51631, Dca43127, Dca61805, Dca26308, Dca39695, Dca42288, Dca37830, Dca54853, Dca3281, Dca35066, Dca27901, Dca62373, Dca30298, Dca36381,
Dca42313, Dca58580, Dca27958, Dca21952, Dca16388, Dca26293, Dca4084, Dca56344, Dca30850, Dca32620, Dca46964, Dca18098, Dca57273, Dca46392, Dca39833, Dca9465, Dca17234, Dca241, Dca55285, Dca26271
